Organism: Corticibacter populi. Proteins placed by automatic annotation (unreviewed entries).

Member: cytochrome-c oxidase (EC 7.1.1.9). Genes: ccoN (D8I35_07010, A0A3M6R0T3)
  4 Fe(II)-[cytochrome c] + O2 + 8 H(+)(in) = 4 Fe(III)-[cytochrome c] + 2 H2O + 4 H(+)(out) [RHEA:11436]
Other members. Genes: ccoP (D8I35_07025, A0A3M6R0K1)

Pathway: oxidative phosphorylation (energy metabolism) in Corticibacter populi.
